A KEGG organism pathway
Organism: Actinospongiicola halichondriae (Prokaryotes > Bacteria > Actinomycetota > Actinospongiicola)
Projected from a reference pathway through KEGG orthologs, so not all of it need apply to this organism.
Only part of this genome's gene assignments is listed here.

[Genes]
- AB8619_00060: glycoside hydrolase family 2 TIM barrel-domain containing protein [K01190; EC 3.2.1.23]

The pathway described above: Other glycan degradation - Actinospongiicola halichondriae
KEGG pathway ahai00511
Class: Metabolism > Glycan biosynthesis and metabolism
